Organism: Paenibacillus cremeus. Proteins placed by automatic annotation (unreviewed entries).

Sub-pathway: S-adenosylmethioninamine from S-adenosyl-L-methionine
Step 1 of 1: adenosylmethionine decarboxylase (EC 4.1.1.50). Genes: speD (FPZ49_16580, A0A559K9T0), speH (FPZ49_00905, A0A559KIU0)
  S-adenosyl-L-methionine + H(+) = S-adenosyl 3-(methylsulfanyl)propylamine + CO2 [RHEA:15981]

Pathway: S-adenosylmethioninamine biosynthesis (amine and polyamine biosynthesis) in Paenibacillus cremeus.
